A KEGG organism pathway
Organism: Actinomadura graeca (Prokaryotes > Bacteria > Actinomycetota > Actinomadura)
Genes are placed on KEGG's reference pathway by orthology. The organism may not use every step.
Only part of this genome's gene assignments is listed here.

## Reactions
* Acetyl phosphate <=> Acetate. ATP + Acetate <=> ADP + Acetyl phosphate (R00315, EC 2.7.2.1). Catalysed by acetate kinase: AGRA3207_005631.
* L-Cysteate => Taurine. L-Cysteate <=> Taurine + CO2 (R01682, EC 4.1.1.15). Catalysed by glutamate decarboxylase: AGRA3207_004516.
* L-Alanine <=> Pyruvate. L-Alanine + NAD+ + H2O <=> Pyruvate + Ammonia + NADH + H+ (R00396, EC 1.4.1.1). Catalysed by alanine dehydrogenase: ald (AGRA3207_006639).
* 3-Sulfino-L-alanine => Hypotaurine. 3-Sulfino-L-alanine <=> Hypotaurine + CO2 (R02466, EC 4.1.1.15). Catalysed by glutamate decarboxylase: AGRA3207_004516.

The pathway described above: Taurine and hypotaurine metabolism - Actinomadura graeca
KEGG pathway agra00430
Class: Metabolism > Metabolism of other amino acids
